A KEGG organism pathway
Organism: Amphibacillus xylanus (Prokaryotes > Bacteria > Bacilli > Amphibacillus)
Projected from a reference pathway through KEGG orthologs, so not all of it need apply to this organism.

[Reactions]
Dhurrin => (S)-4-Hydroxymandelonitrile. Dhurrin + H2O <=> (S)-4-Hydroxymandelonitrile + beta-D-Glucose (R10035, EC 3.2.1.21). Catalysed by beta-glucosidase: AXY_07670, AXY_22780, bglB (AXY_22860), AXY_22880.
Glycine <=> L-Serine. 5,10-Methylenetetrahydrofolate + Glycine + H2O <=> Tetrahydrofolate + L-Serine (R00945, EC 2.1.2.1). Catalysed by glycine hydroxymethyltransferase: glyA (AXY_20510).
Prunasin => Mandelonitrile. Prunasin + H2O <=> Mandelonitrile + D-Glucose (R02558, EC 3.2.1.21). Catalysed by beta-glucosidase: AXY_07670, AXY_22780, bglB, AXY_22880.
Amygdalin => Prunasin. Prunasin + D-Glucose <=> Amygdalin + H2O (R02985, EC 3.2.1.21). Catalysed by beta-glucosidase: AXY_07670, AXY_22780, bglB, AXY_22880.
Lotaustralin => (2R)-2-Hydroxy-2-methylbutanenitrile. Lotaustralin + H2O <=> (2R)-2-Hydroxy-2-methylbutanenitrile + beta-D-Glucose (R10039, EC 3.2.1.21). Catalysed by beta-glucosidase: AXY_07670, AXY_22780, bglB, AXY_22880.
Linamarin => Acetone cyanohydrin. Linamarin + H2O <=> Acetone cyanohydrin + beta-D-Glucose (R10040, EC 3.2.1.21). Catalysed by beta-glucosidase: AXY_07670, AXY_22780, bglB, AXY_22880.

The pathway described above: Cyanoamino acid metabolism - Amphibacillus xylanus
KEGG pathway axl00460
Class: Metabolism > Metabolism of other amino acids
